Degradation of flavonoids - Treponema denticola
KEGG pathway tde00946
Organism: Treponema denticola (Prokaryotes > Bacteria > Spirochaetota > Treponema)
Genes are placed on KEGG's reference pathway by orthology. The organism may not use every step.
Class: Metabolism > Biosynthesis of other secondary metabolites

[Reactions]
- Daidzin => Daidzein. Daidzin + H2O <=> Daidzein + beta-D-Glucose (R13051, EC 3.2.1.21). Catalysed by beta-glucosidase: TDE_1882.
- Genistin => Genistein. Genistin + H2O <=> Genistein + beta-D-Glucose (R13052, EC 3.2.1.21). Catalysed by beta-glucosidase: TDE_1882.
- Isoquercitrin => Quercetin. Isoquercitrin + H2O <=> Quercetin + beta-D-Glucose (R13065, EC 3.2.1.21). Catalysed by beta-glucosidase: TDE_1882.
- Naringenin 7-O-beta-D-glucoside => Naringenin. Naringenin 7-O-beta-D-glucoside + H2O <=> Naringenin + beta-D-Glucose (R13081, EC 3.2.1.21). Catalysed by beta-glucosidase: TDE_1882.
